# Inositol phosphate metabolism - Mycolicibacterium hassiacum
KEGG pathway mhas00562
Organism: Mycolicibacterium hassiacum (Prokaryotes > Bacteria > Actinomycetota > Mycolicibacterium)
Projected from a reference pathway through KEGG orthologs, so not all of it need apply to this organism.
Class: Metabolism > Carbohydrate metabolism

## Reactions
- 1D-myo-Inositol 3-phosphate => myo-Inositol. 1D-myo-Inositol 3-phosphate + H2O <=> myo-Inositol + Orthophosphate (R01187, EC 3.1.3.25). Catalysed by myo-inositol-1(or 4)-monophosphatase: impA (MHAS_02051), suhB (MHAS_02339).
- Inositol 1-phosphate => myo-Inositol. Inositol 1-phosphate + H2O <=> myo-Inositol + Orthophosphate (R01185, EC 3.1.3.25). Catalysed by myo-inositol-1(or 4)-monophosphatase: impA, suhB.
- 3-Oxopropanoate => Acetyl-CoA. 3-Oxopropanoate + CoA + NAD+ <=> Acetyl-CoA + CO2 + NADH + H+ (R00705, EC 1.2.1.18, 1.2.1.27). Catalysed by malonate-semialdehyde dehydrogenase (acetylating) / methylmalonate-semialdehyde dehydrogenase: bauC (MHAS_00275).
- 3-Oxopropanoate => Acetyl-CoA. 3-Oxopropanoate + CoA + NADP+ <=> Acetyl-CoA + CO2 + NADPH + H+ (R00706, EC 1.2.1.18). Catalysed by malonate-semialdehyde dehydrogenase (acetylating) / methylmalonate-semialdehyde dehydrogenase: bauC.
- Glycerone phosphate => D-Glyceraldehyde 3-phosphate. D-Glyceraldehyde 3-phosphate <=> Glycerone phosphate (R01015, EC 5.3.1.1). Catalysed by triosephosphate isomerase (TIM): tpiA (MHAS_02156).
- 1D-myo-Inositol 3-phosphate => 1-Phosphatidyl-1D-myo-inositol 3-phosphate. 1D-myo-Inositol 3-phosphate + CDP-diacylglycerol <=> 1-Phosphatidyl-1D-myo-inositol 3-phosphate + CMP (R13328, EC 2.7.8.-). Catalysed by phosphatidylinositol phosphate synthase: pgsA (MHAS_02274).
- myo-Inositol 4-phosphate => myo-Inositol. myo-Inositol 4-phosphate + H2O <=> myo-Inositol + Orthophosphate (R01186, EC 3.1.3.25). Catalysed by myo-inositol-1(or 4)-monophosphatase: impA, suhB.
- D-Glucose 6-phosphate <=> 1D-myo-Inositol 3-phosphate (R07324, EC 5.5.1.4). Catalysed by myo-inositol-1-phosphate synthase: ino1 (MHAS_04257).
